Organism: Acetobacter persici. Proteins placed by automatic annotation (unreviewed entries).

Sub-pathway: quinolinate from iminoaspartate
Step 1 of 1: quinolinate synthase (EC 2.5.1.72). Genes: nadA (DmAi_22290, A0A1U9LFD3)
  iminosuccinate + dihydroxyacetone phosphate = quinolinate + phosphate + 2 H2O + H(+) [RHEA:25888]

Sub-pathway: nicotinate D-ribonucleotide from quinolinate
Step 1 of 1: nicotinate-nucleotide diphosphorylase (carboxylating) (EC 2.4.2.19). Genes: nadC (DmAi_22300, A0A6V8I9E3)
  nicotinate beta-D-ribonucleotide + CO2 + diphosphate = quinolinate + 5-phospho-alpha-D-ribose 1-diphosphate + 2 H(+) [RHEA:12733]

Sub-pathway: deamido-NAD(+) from nicotinate D-ribonucleotide
Step 1 of 1: nicotinate-nucleotide adenylyltransferase (EC 2.7.7.18). Genes: nadD (DmAi_13100, A0A6V8I6X1)
  nicotinate beta-D-ribonucleotide + ATP + H(+) = deamido-NAD(+) + diphosphate [RHEA:22860]

Sub-pathway: NAD(+) from deamido-NAD(+) (L-Gln route)
Step 1 of 1: NAD(+) synthase (glutamine-hydrolyzing) (EC 6.3.5.1). Genes: nadE (DmAi_20940, A0A6V8IFE8)
  deamido-NAD(+) + L-glutamine + ATP + H2O = L-glutamate + AMP + diphosphate + NAD(+) + H(+) [RHEA:24384]

Pathway: NAD(+) biosynthesis (cofactor biosynthesis) in Acetobacter persici.
